alpha-Linolenic acid metabolism in unclassified Lachnoclostridium (metagenomic species pangenome msp_0049)
Subsystem of Gut microbiome atlas model msp_0049, a genome-scale metabolic model of unclassified Lachnoclostridium (metagenomic species pangenome msp_0049). It holds 6 reactions.
The model file names no subsystems; reactions are grouped by the subsystem or pathway that their identifiers have in BiGG, VMH, KEGG or MetaCyc, so a group may be only a fragment of its pathway.

- H2O + trans-2-Enoyl-OPC8-CoA => 3-Hydroxy-OPC8-CoA in the cytosol. rxn07679 (EC 4.2.1.17, 4.2.1.74), no gene assigned.
- NADH + H+ + 3-Oxo-OPC8-CoA => NAD + 3-Hydroxy-OPC8-CoA in the cytosol. rxn07680 (EC 1.1.1.35, 1.1.1.211), no gene assigned.
- H2O + trans-2-Enoyl-OPC6-CoA => 3-Hydroxy-OPC6-CoA in the cytosol. rxn07683 (EC 4.2.1.17, 4.2.1.74), no gene assigned.
- NADH + H+ + 3-Oxo-OPC6-CoA => NAD + 3-Hydroxy-OPC6-CoA in the cytosol. rxn07684 (EC 1.1.1.35, 1.1.1.211), no gene assigned.
- H2O + trans-2-Enoyl-OPC4-CoA => 3-Hydroxy-OPC4-CoA in the cytosol. rxn07687 (EC 4.2.1.17, 4.2.1.74), no gene assigned.
- NADH + H+ + 3-Oxo-OPC4-CoA => NAD + 3-Hydroxy-OPC4-CoA in the cytosol. rxn07688 (EC 1.1.1.35, 1.1.1.211), no gene assigned.